Butanoate metabolism in Brachyspira pilosicoli P43/6/78

Class: Lipid metabolism. Proteins placed by automatic annotation (unreviewed entries).

Member. Genes: BPP43_11600 (A0A3B6VP26)
  butanoate + acetyl-CoA = butanoyl-CoA + acetate [RHEA:30071]
